Hydrogen sulfide biosynthesis in Schinkia azotoformans LMG 9581

Class: Sulfur metabolism. Proteins placed by automatic annotation (unreviewed entries).

Sub-pathway: sulfite from sulfate
Step 1 of 3: sulfate adenylyltransferase (EC 2.7.7.4). Genes: sat (BAZO_03615, K6D7U4)
  sulfate + ATP + H(+) = adenosine 5'-phosphosulfate + diphosphate [RHEA:18133]
Step 2 of 3: adenylyl-sulfate kinase (EC 2.7.1.25). Genes: cysC (BAZO_03610, K6E5Q0)
  adenosine 5'-phosphosulfate + ATP = 3'-phosphoadenylyl sulfate + ADP + H(+) [RHEA:24152]
